Metabolic network rhea_LACPL of Lactiplantibacillus plantarum (strain ATCC BAA-793 / NCIMB 8826 / WCFS1) (Lactobacillus plantarum): one group of reactions.

- histidinol dehydrogenase: L-histidine + 2 NADH + 3 H(+) <=> L-histidinol + 2 NAD(+) + H2O [generic compartment 1]. Genes: hisD
- L-lactate dehydrogenase: NADH + H(+) + pyruvate <=> NAD(+) + (S)-lactate [generic compartment 1]. Genes: l-ldhL or ldh2
- 2-methoxy-4-vinylphenol + NADH + H(+) <=> NAD(+) + 4-ethyl-2-methoxyphenol [generic compartment 1]. Genes: lp_3125
- NADH + H(+) + 4-vinylphenol <=> NAD(+) + 4-ethylphenol [generic compartment 1]. Genes: lp_3125
- D-lactate dehydrogenase: NADH + H(+) + pyruvate <=> NAD(+) + (R)-lactate [generic compartment 1]. Genes: ldhD
- inositol 2-dehydrogenase: scyllo-inosose + NADH + H(+) <=> myo-inositol + NAD(+) [generic compartment 1]. Genes: iolG
- inositol 2-dehydrogenase: NADH + H(+) + scyllo-inosine <=> 1D-chiro-inositol + NAD(+) [generic compartment 1]. Genes: iolG
- mannitol-1-phosphate 5-dehydrogenase: beta-D-fructose 6-phosphate + NADH + H(+) <=> D-mannitol 1-phosphate + NAD(+) [generic compartment 1]. Genes: lp_0233
- glycerol-3-phosphate dehydrogenase [NAD(P)(+)]: NADH + H(+) + dihydroxyacetone phosphate <=> NAD(+) + sn-glycerol 3-phosphate [generic compartment 1]. Genes: gpsA
- glycerol-3-phosphate dehydrogenase [NAD(P)(+)]: NADP(+) + sn-glycerol 3-phosphate <=> NADPH + H(+) + dihydroxyacetone phosphate [generic compartment 1]. Genes: gpsA

Group: Oxidoreductases: acting on the CH-OH group of donors (EC 1.1)
